Pathway: Fatty acid elongation - Lactobacillus jensenii
KEGG pathway lje00062
Organism: Lactobacillus jensenii (Prokaryotes > Bacteria > Bacilli > Lactobacillus)
Derived from the reference map by orthology, which does not show that the pathway is active here.
Class: Metabolism > Lipid metabolism

[Reactions]
  3-Oxoacyl-CoA <=> (3S)-3-Hydroxyacyl-CoA. (3S)-3-Hydroxyacyl-CoA + NAD+ <=> 3-Oxoacyl-CoA + NADH + H+ (R01778, EC 1.1.1.35). Catalysed by 3-hydroxyacyl-CoA dehydrogenase: BUE77_06845.
  3-Oxohexanoyl-CoA <=> (S)-Hydroxyhexanoyl-CoA. (S)-Hydroxyhexanoyl-CoA + NAD+ <=> 3-Oxohexanoyl-CoA + NADH + H+ (R04748, EC 1.1.1.35). Catalysed by 3-hydroxyacyl-CoA dehydrogenase: BUE77_06845.
  3-Oxooctanoyl-CoA <=> (S)-3-Hydroxyoctanoyl-CoA. (S)-3-Hydroxyoctanoyl-CoA + NAD+ <=> 3-Oxooctanoyl-CoA + NADH + H+ (R04745, EC 1.1.1.35). Catalysed by 3-hydroxyacyl-CoA dehydrogenase: BUE77_06845.
  3-Oxodecanoyl-CoA <=> (S)-Hydroxydecanoyl-CoA. (S)-Hydroxydecanoyl-CoA + NAD+ <=> 3-Oxodecanoyl-CoA + NADH + H+ (R04743, EC 1.1.1.35). Catalysed by 3-hydroxyacyl-CoA dehydrogenase: BUE77_06845.
  3-Oxododecanoyl-CoA <=> (S)-3-Hydroxydodecanoyl-CoA. (S)-3-Hydroxydodecanoyl-CoA + NAD+ <=> 3-Oxododecanoyl-CoA + NADH + H+ (R04741, EC 1.1.1.35). Catalysed by 3-hydroxyacyl-CoA dehydrogenase: BUE77_06845.
  3-Oxotetradecanoyl-CoA <=> (S)-3-Hydroxytetradecanoyl-CoA. (S)-3-Hydroxytetradecanoyl-CoA + NAD+ <=> 3-Oxotetradecanoyl-CoA + NADH (R04739, EC 1.1.1.35). Catalysed by 3-hydroxyacyl-CoA dehydrogenase: BUE77_06845.
  3-Oxopalmitoyl-CoA <=> (S)-3-Hydroxyhexadecanoyl-CoA. (S)-3-Hydroxyhexadecanoyl-CoA + NAD+ <=> 3-Oxopalmitoyl-CoA + NADH + H+ (R04737, EC 1.1.1.35). Catalysed by 3-hydroxyacyl-CoA dehydrogenase: BUE77_06845.
